Methylglyoxal degradation in Frateuria terrea

Class: Secondary metabolite metabolism. Proteins placed by automatic annotation (unreviewed entries).

Sub-pathway: (R)-lactate from methylglyoxal
Step 2 of 2: hydroxyacylglutathione hydrolase (EC 3.1.2.6). Genes: gloB (SAMN04487997_0015, A0A1H6ZFP9)
  an S-(2-hydroxyacyl)glutathione + H2O = a 2-hydroxy carboxylate + glutathione + H(+) [RHEA:21864]
